Nitrogen metabolism in Lysobacter defluvii IMMIB APB 9 DSM 18482
Subsystem of EMBL GEMs Lysobacter defluvii IMMIB APB 9 DSM 18482, a genome-scale metabolic model of Lysobacter defluvii IMMIB APB 9 DSM 18482. It holds 8 reactions and 5 genes.
The model file names no subsystems; reactions are grouped by the subsystem or pathway that their identifiers have in BiGG, VMH, KEGG or MetaCyc, so a group may be only a fragment of its pathway.

1. Agmatine deaminase, EC 3.5.3.12
   Agmatine + H2O -> H+ + Ammonium + N-Carbamoylputrescine  (cytosol)
   Genes: WP_027068929.1

2. N-carbamoylputrescine amidohydrolase
   2 H+ + 2 H2O + N-Carbamoylputrescine -> Bicarbonate + Ammonium + Putrescine  (cytosol)
   Genes: WP_027068930.1

3. Allantoinase, EC 3.5.2.5
   Allantoin + H2O -> Allantoate + H+  (cytosol)
   Genes: WP_027068979.1

4. GLYCL 2, EC 2.1.2.10
   CO2 + 5,10-Methylenetetrahydrofolate + NADH + Ammonium -> Glycine + NAD+ + 5,6,7,8-Tetrahydrofolate  (cytosol)
   Genes: WP_027069318.1

5. Nitrate reductase (Menaquinol-8) (periplasm), EC 1.7.99.4
   Menaquinol 8 [cytosol] + Nitrate [periplasm] -> Menaquinone 8 [cytosol] + H2O [periplasm] + Nitrite [periplasm]

6. Nitrite Reductase (Menaquinole-8, periplasm)
   3 Menaquinol 8 [cytosol] + 2 H+ [periplasm] + Nitrite [periplasm] -> 3 Menaquinone 8 [cytosol] + 2 H2O [periplasm] + Ammonium [periplasm]

7. Nitric Oxide reductase (cytochrome b) periplasmic
   Menaquinol 8 [cytosol] + 2 Nitric oxide [periplasm] -> Menaquinone 8 [cytosol] + H2O [periplasm] + Nitrous oxide [periplasm]
   Genes: WP_027070042.1

8. Ureidoglycolate hydrolase, EC 3.5.3.19
   2 H+ + H2O + (-)-Ureidoglycolate -> CO2 + Glyoxylate + 2 Ammonium  (cytosol)

Genes: WP_027068929.1, WP_027068979.1, WP_027068930.1, WP_027069318.1, WP_027070042.1